Organism: Carnobacterium iners. Proteins placed by automatic annotation (unreviewed entries).

Sub-pathway: glutathione from L-cysteine and L-glutamate
Step 1 of 2: glutamate--cysteine ligase (EC 6.3.2.2); glutathione synthase (EC 6.3.2.3). Genes: gshAB (SAMN04488700_2191, A0A1X7NLU6)
  L-cysteine + L-glutamate + ATP = gamma-L-glutamyl-L-cysteine + ADP + phosphate + H(+) [RHEA:13285]
  gamma-L-glutamyl-L-cysteine + glycine + ATP = glutathione + ADP + phosphate + H(+) [RHEA:13557]

Pathway: glutathione biosynthesis (sulfur metabolism) in Carnobacterium iners.
